A KEGG organism pathway
Organism: Phocaeicola salanitronis (Prokaryotes > Bacteria > Bacteroidota > Phocaeicola)
Genes are placed on KEGG's reference pathway by orthology. The organism may not use every step.

Reaction sequence 1
(1) 3-Phospho-D-glycerate <=> 3-Phosphonooxypyruvate. 3-Phospho-D-glycerate + NAD+ <=> 3-Phosphonooxypyruvate + NADH + H+ (R01513, EC 1.1.1.95). Catalysed by D-3-phosphoglycerate dehydrogenase / 2-oxoglutarate reductase: Bacsa_0219.
(2) 3-Phosphonooxypyruvate <=> O-Phospho-L-serine. O-Phospho-L-serine + 2-Oxoglutarate <=> 3-Phosphonooxypyruvate + L-Glutamate (R04173, EC 2.6.1.52). Catalysed by phosphoserine aminotransferase: Bacsa_0218.
(3) O-Phospho-L-serine => L-Serine. O-Phospho-L-serine + H2O <=> L-Serine + Orthophosphate (R00582, EC 3.1.3.3). Catalysed by phosphoserine phosphatase: Bacsa_0629.

Reaction sequence 2
(1) Glycine + Lipoylprotein <=> [Protein]-S8-aminomethyldihydrolipoyllysine + CO2 (R03425, EC 1.4.4.2). Catalysed by glycine cleavage system P protein (glycine dehydrogenase): Bacsa_0657.
(2) [Protein]-S8-aminomethyldihydrolipoyllysine + Tetrahydrofolate <=> Dihydrolipoylprotein + 5,10-Methylenetetrahydrofolate + Ammonia (R04125, EC 2.1.2.10). Catalysed by glycine cleavage system T protein (aminomethyltransferase): Bacsa_3405.
(3) Dihydrolipoylprotein => Lipoylprotein. Dihydrolipoylprotein + NAD+ <=> Lipoylprotein + NADH + H+ (R03815, EC 1.8.1.4). Catalysed by dihydrolipoyl dehydrogenase: Bacsa_2427.
(4) From the substrate of step 2: Glycine + Tetrahydrofolate => Ammonia + 5,10-Methylenetetrahydrofolate. Glycine + Tetrahydrofolate + NAD+ <=> 5,10-Methylenetetrahydrofolate + Ammonia + CO2 + NADH + H+ (R01221, EC 1.4.1.27). Catalysed by glycine cleavage system P protein (glycine dehydrogenase): Bacsa_0657; dihydrolipoyl dehydrogenase: Bacsa_2427; glycine cleavage system T protein (aminomethyltransferase): Bacsa_3405; glycine cleavage system H protein: Bacsa_1983.

Reaction sequence 3 (genes listed for only part of it)
(1) L-Aspartate => 4-Phospho-L-aspartate. ATP + L-Aspartate <=> ADP + 4-Phospho-L-aspartate (R00480, EC 2.7.2.4). Catalysed by aspartate kinase: Bacsa_0945; bifunctional aspartokinase / homoserine dehydrogenase 1: Bacsa_1380.
(2) 4-Phospho-L-aspartate => L-Aspartate 4-semialdehyde. L-Aspartate 4-semialdehyde + Orthophosphate + NADP+ <=> 4-Phospho-L-aspartate + NADPH + H+ (R02291, EC 1.2.1.11). Catalysed by aspartate-semialdehyde dehydrogenase: Bacsa_3331.
(3) L-Aspartate 4-semialdehyde <=> L-Homoserine. L-Homoserine + NAD+ <=> L-Aspartate 4-semialdehyde + NADH + H+ (R01773, EC 1.1.1.3). Catalysed by bifunctional aspartokinase / homoserine dehydrogenase 1: Bacsa_1380. Alternatively: L-Homoserine + NADP+ <=> L-Aspartate 4-semialdehyde + NADPH + H+ (R01775, EC 1.1.1.3). Catalysed by bifunctional aspartokinase / homoserine dehydrogenase 1: Bacsa_1380.
(4) L-Homoserine => O-Phospho-L-homoserine. Reaction R01771. No gene is listed for this step.
(5) O-Phospho-L-homoserine => L-Threonine. O-Phospho-L-homoserine + H2O <=> L-Threonine + Orthophosphate (R01466, EC 4.2.3.1). Catalysed by threonine synthase: Bacsa_1378.

Further reactions
- Glycine <=> L-Serine. 5,10-Methylenetetrahydrofolate + Glycine + H2O <=> Tetrahydrofolate + L-Serine (R00945, EC 2.1.2.1). Catalysed by glycine hydroxymethyltransferase: Bacsa_0670.
- L-Serine => Pyruvate. L-Serine <=> Pyruvate + Ammonia (R00220, EC 4.3.1.17). Catalysed by L-serine dehydratase: Bacsa_1239.
- L-Threonine <=> Glycine. L-Threonine <=> Glycine + Acetaldehyde (R00751, EC 4.1.2.48). Catalysed by threonine aldolase: Bacsa_2505.
- Glycine <=> L-Allothreonine. L-Allothreonine <=> Glycine + Acetaldehyde (R06171, EC 4.1.2.48). Catalysed by threonine aldolase: Bacsa_2505.
- L-Serine => Phosphatidylserine. CDP-diacylglycerol + L-Serine <=> CMP + Phosphatidylserine (R01800, EC 2.7.8.8). Catalysed by CDP-diacylglycerol---serine O-phosphatidyltransferase: Bacsa_3353.
- L-Serine => L-Tryptophan. L-Serine + Indoleglycerol phosphate <=> L-Tryptophan + D-Glyceraldehyde 3-phosphate + H2O (R02722, EC 4.2.1.20). Catalysed by tryptophan synthase alpha chain: Bacsa_2950; tryptophan synthase beta chain: Bacsa_2956; tryptophan synthase beta chain: Bacsa_0026.
- D-Glycerate <=> Hydroxypyruvate. D-Glycerate + NAD+ <=> Hydroxypyruvate + NADH + H+ (R01388, EC 1.1.1.29). Catalysed by glycerate dehydrogenase: Bacsa_1522.
- D-Glycerate => 2-Phospho-D-glycerate. D-Glycerate + ATP <=> 2-Phospho-D-glycerate + ADP (R08572, EC 2.7.1.165). Catalysed by glycerate 2-kinase: Bacsa_1428.
- 2-Phospho-D-glycerate <=> 3-Phospho-D-glycerate (R01518, EC 5.4.2.12). Catalysed by 2,3-bisphosphoglycerate-independent phosphoglycerate mutase: Bacsa_1606; 2,3-bisphosphoglycerate-independent phosphoglycerate mutase: Bacsa_1379.

This pathway is Glycine, serine and threonine metabolism - Phocaeicola salanitronis.
KEGG pathway bsa00260
Class: Metabolism > Amino acid metabolism

Serine is derived from 3-phospho-D-glycerate, an intermediate of glycolysis, and glycine is derived from serine. Threonine is an essential amino acid, which animals cannot synthesize. In bacteria and plants, threonine is derived from aspartate.

Modules complete in this genome
- Serine biosynthesis, glycerate-3P => serine (M00020)
- Glycine cleavage system (M00621)
